One subsystem of EMBL GEMs Chlorobaculum parvum NCIB 8327, a genome-scale metabolic model of Chlorobaculum parvum NCIB 8327: 44 reactions and 23 genes.
The model file names no subsystems; reactions are grouped by the subsystem or pathway that their identifiers have in BiGG, VMH, KEGG or MetaCyc, so a group may be only a fragment of its pathway.

- D-Arabinose 5-phosphate + H2O + Phosphoenolpyruvate => 3-Deoxy-D-manno-octulosonate 8-phosphate + Phosphate in the cytosol. 3-deoxy -D-manno-octulosonic -acid 8-phosphate synthase (EC 2.5.1.55), encoded by WP_012503218.1.
- H2O + 3-Deoxy-D-manno-octulosonate 8-phosphate => 3-Deoxy-D-manno-2-octulosonate + Phosphate in the cytosol. 3-deoxy-manno-octulosonate-8-phosphatase (EC 3.1.3.45), encoded by WP_012502099.1 or WP_012503217.1.
- CTP + 3-Deoxy-D-manno-2-octulosonate => CMP-3-deoxy-D-manno-octulosonate + Diphosphate in the cytosol. 3-deoxy-manno-octulosonate cytidylyltransferase (EC 2.7.7.38), encoded by WP_012501629.1.
- CMP-3-deoxy-D-manno-octulosonate + 2,3,2'3'-Tetrakis(beta-hydroxymyristoyl)-D-glucosaminyl-1,6-beta-D-glucosamine 1,4'-bisphosphate => CMP + H+ + KDO-lipid IV(A) in the cytosol. 3-deoxy-D-manno-octulosonic acid transferase (EC 2.4.99.12), encoded by WP_012501864.1.
- CMP-3-deoxy-D-manno-octulosonate + KDO-lipid IV(A) => CMP + H+ + KDO(2)-lipid IV(A) in the cytosol. 3-deoxy-D-manno-octulosonic acid transferase (EC 2.4.99.13), encoded by WP_012501864.1.
- Dodecanoyl-ACP (n-C12:0ACP) + KDO(2)-lipid IV(A) => Acyl carrier protein + KDO(2)-lipid IV(A) with laurate in the cytosol. Endotoxin Synthesis (lauroyl transferase) (EC 2.3.1.241), encoded by WP_012503049.1.
- (R)-3-Hydroxytetradecanoyl-[acyl-carrier protein] + UDP-N-acetyl-D-glucosamine <=> Acyl carrier protein + UDP-3-O-(3-hydroxytetradecanoyl)-N-acetylglucosamine in the cytosol. UDP-N-acetylglucosamine acyltransferase (EC 2.3.1.129), encoded by WP_012501492.1 or (WP_012501391.1 and WP_012501492.1).
- (R)-3-Hydroxytetradecanoyl-[acyl-carrier protein] + UDP-2-N-acetylglucose-2,3-diamine <=> Acyl carrier protein + H+ + UDP-3-N-(3-hydroxytetradecanoyl)-2-N-acetylglucosediamine in the cytosol. UDP-2-N-acetylglucose-2,3-diamine acyltransferase, encoded by WP_012501492.1.
- H2O + UDP-3-N-(3-hydroxytetradecanoyl)-2-N-acetylglucosediamine => Acetate + UDP-3-N-(3-hydroxytetradecanoyl)-glucose-2,3-diamine in the cytosol. UDP-3-N-2-N-acetylglucosediamine deacetylase, no gene assigned.
- (R)-3-Hydroxytetradecanoyl-[acyl-carrier protein] + UDP-3-N-(3-hydroxytetradecanoyl)-glucose-2,3-diamine => Acyl carrier protein + H+ + UDP-2,3-bis(3-hydroxytetradecanoyl)glucosediamine in the cytosol. UDP-3-N-(3-hydroxymyristoyl)glucosediamine 2-N-acyltransferase, encoded by WP_012502046.1.
- 2,3-Bis(3-hydroxytetradecanoyl)-beta-D-glucosediamine 1-phosphate + UDP-2,3-bis(3-hydroxytetradecanoyl)glucosediamine => H+ + UDP + Lipid A Disaccharide (glucosediaminyl) in the cytosol. Lipid A disaccaride synthase (glucosediaminyl), encoded by WP_012502979.1.
- ATP + Lipid A Disaccharide (glucosediaminyl) => ADP + H+ + 2,3,2'3'-Tetrakis(beta-hydroxymyristoyl)-D-glucosaminyl-1,6-beta-D-glucosediaminyl 1,4'-bisphosphate in the cytosol. Tetraacyldisaccharide 4'kinase (glucosediaminyl), encoded by WP_012501768.1.
- CMP-3-deoxy-D-manno-octulosonate + 2,3,2'3'-Tetrakis(beta-hydroxymyristoyl)-D-glucosaminyl-1,6-beta-D-glucosediaminyl 1,4'-bisphosphate => CMP + H+ + KDO-lipid IV(A) (glucosediaminyl) in the cytosol. 3-deoxy-D-manno-octulosonic acid transferase (glucosediaminyl), encoded by WP_012501864.1.
- CMP-3-deoxy-D-manno-octulosonate + KDO-lipid IV(A) (glucosediaminyl) => CMP + H+ + KDO(2)-lipid IV(A) (glucosediaminyl) in the cytosol. 3-deoxy-D-manno-octulosonic acid transferase (glucosediaminyl), encoded by WP_012501864.1.
- Dodecanoyl-ACP (n-C12:0ACP) + KDO(2)-lipid IV(A) (glucosediaminyl) => Acyl carrier protein + KDO(2)-lipid IV(A) with laurate (glucosediaminyl) in the cytosol. Endotoxin Synthesis (lauroyl transferase) (glucosediaminyl), encoded by WP_012503049.1.
- Myristoyl-ACP (n-C14:0ACP) + KDO(2)-lipid IV(A) with laurate (glucosediaminyl) => Acyl carrier protein + KDO(2)-lipid (A) (glucosediaminyl) in the cytosol. Endotoxin Synthesis (myristoyl transferase) (glucosediaminyl), no gene assigned.
- ADP-L-glycero-D-manno-heptose + KDO(2)-lipid (A) (glucosediaminyl) => ADP + H+ + Heptosyl-kdo2-lipidA (glucosediaminyl) in the cytosol. Heptosyltransferase I (LPS core synthesis) (glucosediaminyl), no gene assigned.
- ADP-L-glycero-D-manno-heptose + Heptosyl-kdo2-lipidA (glucosediaminyl) => ADP + H+ + Heptosyl-heptosyl-kdo2-lipidA (glucosediaminyl) in the cytosol. Heptosyltransferase II (LPS core synthesis) (glucosediaminyl), encoded by WP_012501370.1.
- UDPglucose + Heptosyl-heptosyl-kdo2-lipidA (glucosediaminyl) => H+ + UDP + Glucosyl-heptosyl-heptosyl-kdo2-lipidA (glucosediamine) in the cytosol. Glucosyltransferase (LPS core synthesis) (glucosediamine) (glucosyl-(1->4Hep1)-heptosyl-(1->3)-heptosyl-(1->5)-kdo2-lipidA), no gene assigned.
- ADP-L-glycero-D-manno-heptose + Glucosyl-heptosyl-heptosyl-kdo2-lipidA (glucosediamine) => ADP + H+ + Heptosyl-glucosyl-heptosyl-heptosyl-kdo2-lipidA (glucosediamine) in the cytosol. Heptosyltransferase (LPS core synthesis) (glucosediamine) (heptosyl-(1->3Hep2)-glucosyl-(1->4Hep1)-heptosyl-(1->3)-heptosyl-(1->5)-kdo2-lipidA), no gene assigned.
- ATP [cytosol] + H2O [cytosol] + Heptosyl-glucosyl-heptosyl-heptosyl-kdo2-lipidA (glucosediamine) [cytosol] => ADP [cytosol] + H+ [cytosol] + Phosphate [cytosol] + Heptosyl-glucosyl-heptosyl-heptosyl-kdo2-lipidA (glucosediamine) [periplasm]. Geobacter metallireucens modelified lipid A transport via ABC system (periplasm), encoded by WP_049755895.1.
- Undecaprenyl phosphate-4-amino-4-deoxy-L-arabinose + Heptosyl-glucosyl-heptosyl-heptosyl-kdo2-lipidA (glucosediamine) => Undecaprenyl phosphate + 4-Amino-4-deoxy-L-arabinose modified core oligosaccharide lipid A (G. metallireducens, variant 2) in the periplasm. 4-amino-4-deoxy-L-arabinotransferase (LPS lipid A modification, periplasmic face of membrane)), no gene assigned.
- ATP [cytosol] + H2O [cytosol] + 4-Amino-4-deoxy-L-arabinose modified core oligosaccharide lipid A (G. metallireducens, variant 2) [periplasm] => ADP [cytosol] + H+ [cytosol] + Phosphate [cytosol] + 4-Amino-4-deoxy-L-arabinose modified core oligosaccharide lipid A (G. metallireducens, variant 2) [extracellular space]. G. metallireducens core lipid A transport via ABC system (periplasm to extracellular), no gene assigned.
- Undecaprenyl phosphate [periplasm] => Undecaprenyl phosphate [cytosol]. Undecaprenyl phosphate transport (cytoplasm to periplasm), no gene assigned.
- H2O + UDP-2,3-bis(3-hydroxytetradecanoyl)glucosediamine => 2 H+ + UMP + 2,3-Bis(3-hydroxytetradecanoyl)-beta-D-glucosediamine 1-phosphate in the cytosol. UDP-N-2,N-3-di-(3-hydroxyacyl)glucosediamine pyrophosphatase, no gene assigned.
- H2O + UDP-3-O-(3-hydroxytetradecanoyl)-N-acetylglucosamine => Acetate + UDP-3-O-(3-hydroxytetradecanoyl)-D-glucosamine in the cytosol. UDP-3-O-acetylglucosamine deacetylase (EC 3.5.1.108), encoded by WP_012501783.1.
- (R)-3-Hydroxytetradecanoyl-[acyl-carrier protein] + UDP-3-O-(3-hydroxytetradecanoyl)-D-glucosamine => Acyl carrier protein + H+ + UDP-2,3-bis(3-hydroxytetradecanoyl)glucosamine in the cytosol. UDP-3-O-(3-hydroxymyristoyl)glucosamine acyltransferase (EC 2.3.1.191), encoded by WP_012502046.1.
- 2,3-Bis(3-hydroxytetradecanoyl)-beta-D-glucosaminyl 1-phosphate + UDP-2,3-bis(3-hydroxytetradecanoyl)glucosamine => H+ + Lipid A Disaccharide + UDP in the cytosol. Lipid A disaccaride synthase (EC 2.4.1.182), encoded by WP_012502979.1.
- ATP + Lipid A Disaccharide => ADP + H+ + 2,3,2'3'-Tetrakis(beta-hydroxymyristoyl)-D-glucosaminyl-1,6-beta-D-glucosamine 1,4'-bisphosphate in the cytosol. Tetraacyldisaccharide 4'kinase (EC 2.7.1.130), encoded by WP_012501768.1.
- H2O + UDP-2,3-bis(3-hydroxytetradecanoyl)glucosamine => 2 H+ + 2,3-Bis(3-hydroxytetradecanoyl)-beta-D-glucosaminyl 1-phosphate + UMP in the cytosol. UDP-sugar hydrolase (EC 3.6.1.54), no gene assigned.
- KDO(2)-lipid IV(A) with laurate + Myristoyl-ACP (n-C14:0ACP) => Acyl carrier protein + KDO(2)-lipid (A) in the cytosol. Endotoxin Synthesis (myristoyl transferase) (EC 2.3.1.243), no gene assigned.
- ATP [cytosol] + H2O [cytosol] + KDO(2)-lipid (A) [cytosol] => ADP [cytosol] + H+ [cytosol] + Phosphate [cytosol] + KDO(2)-lipid (A) [periplasm]. Lipid A transport via ABC system (periplasm), encoded by WP_049755895.1.
- KDO(2)-lipid (A) + Phosphatidylethanolamine (dihexadec-9enoyl, n-C16:1) => 1,2-Diacyl-sn-glycerol (dihexadec-9-enoyl, n-C16:1) + Phosphoethanolamine KDO(2)-lipid (A) in the periplasm. Phosphoethanolamine transferase (c-C16:1), no gene assigned.
- Phosphoethanolamine KDO(2)-lipid (A) [periplasm] => Phosphoethanolamine KDO(2)-lipid (A) [extracellular space]. Phosphoethanolamine lipid A transport via vector (periplasm to extracellular), no gene assigned.
- Sedoheptulose 7-phosphate => D-Glycero-D-manno-heptose 7-phosphate in the cytosol. Sedoheptulose 7-phosphate isomerase (EC 5.3.1.28), encoded by WP_012503139.1.
- ATP + D-Glycero-D-manno-heptose 7-phosphate => ADP + D-Glycero-D-manno-heptose 1,7-bisphosphate + H+ in the cytosol. D-glycero-D-manno-heptose 7-phosphate kinase, encoded by WP_012502352.1 or WP_012502575.1 or WP_012503050.1.
- D-Glycero-D-manno-heptose 1,7-bisphosphate + H2O => D-Glycero-D-manno-heptose 1-phosphate + Phosphate in the cytosol. D-glycero-D-manno-heptose 1,7-bisphosphate phosphatase, encoded by WP_012501489.1.
- ATP + D-Glycero-D-manno-heptose 1-phosphate + H+ => ADP-D-glycero-D-manno-heptose + Diphosphate in the cytosol. D-glycero-D-manno-hepose 1-phosphate adenyltransferase (EC 2.7.7.70), encoded by WP_012502352.1 or WP_012502575.1 or WP_012503050.1.
- ADP-D-glycero-D-manno-heptose => ADP-L-glycero-D-manno-heptose in the cytosol. ADP-D-glycero-D-manno-heptose epimerase (EC 5.1.3.20), encoded by WP_012502499.1.
- NAD+ + UDP-N-acetyl-D-glucosamine <=> H+ + NADH + UDP-2-acetamido-2-deoxy-alpha-D-ribo-hexopyranos-3-ulose in the cytosol. UDP-N-acetylglucosamine 3-dehydrogenase, NAD-dependent, encoded by WP_012502458.1.
- L-Glutamate + UDP-2-acetamido-2-deoxy-alpha-D-ribo-hexopyranos-3-ulose <=> 2-Oxoglutarate + UDP-2-N-acetylglucose-2,3-diamine in the cytosol. UDP-2-acetamido-2-deoxy-alpha-D-ribo-hexopyranos-3-ulose 3-aminotransferase, encoded by WP_012502799.1.
- L-Glutamate + UDP-4-keto-pyranose <=> 2-Oxoglutarate + Uridine 5''-diphospho-{beta}-4-deoxy-4-amino-L-arabinose in the cytosol. UDP-4''-ketopentose:UDP-4-amino-4-deoxy-L-arabinose aminotransferase (EC 2.6.1.87), encoded by WP_012502337.1.
- NAD+ + UDP-D-glucuronate => CO2 + NADH + UDP-4-keto-pyranose in the cytosol. UDP-glucuronate C-4'' decarboxylase (EC 1.1.1.305), no gene assigned.
- Undecaprenyl phosphate-4-amino-4-deoxy-L-arabinose [cytosol] => Undecaprenyl phosphate-4-amino-4-deoxy-L-arabinose [periplasm]. Transport (cytoplasm to periplasm), no gene assigned.

Subsystem: Lipopolysaccharide Biosynthesis / Recycling